MapMan bin: RNA biosynthesis > organelle machinery > RNA polymerase activities > plastid-encoded RNA polymerase (PEP) complex > essential co-factor components > component PAP5/TAC12
Species: Arabidopsis thaliana
Database: MapMan bin assignment (PLAZA 5.0)
Identifier: 15.6.1.2.2.5
Parent bin: RNA biosynthesis > organelle machinery > RNA polymerase activities > plastid-encoded RNA polymerase (PEP) complex > essential co-factor components

Genes assigned to this bin (1):
- PTAC12 (plastid transcriptionally active 12)
